A KEGG organism pathway
Organism: Corynebacterium durum (Prokaryotes > Bacteria > Actinomycetota > Corynebacterium)
The steps and any description are KEGG's general ones. This genome's genes are matched to them by orthology.

[Reactions]
- Nicotinate D-ribonucleotide <=> Deamino-NAD+. ATP + Nicotinate D-ribonucleotide <=> Diphosphate + Deamino-NAD+ (R03005, EC 2.7.7.1, 2.7.7.18). Catalysed by nicotinate-nucleotide adenylyltransferase: nadD (CDUR_10155); HTH-type transcriptional regulator, transcriptional repressor of NAD biosynthesis genes: nadR (CDUR_02075).
- Deamino-NAD+ => NAD+. ATP + Deamino-NAD+ + Ammonia <=> AMP + Diphosphate + NAD+ (R00189, EC 6.3.1.5). Catalysed by NAD+ synthase: nadE (CDUR_10960).
- Succinate semialdehyde => Succinate. Succinate semialdehyde + NAD+ + H2O <=> Succinate + NADH + H+ (R00713, EC 1.2.1.16). Catalysed by succinate-semialdehyde dehydrogenase / glutarate-semialdehyde dehydrogenase: gabD1 (CDUR_00315), gabD2 (CDUR_03885), gabD3 (CDUR_04660).
- Succinate semialdehyde => Succinate. Succinate semialdehyde + NADP+ + H2O <=> Succinate + NADPH + H+ (R00714, EC 1.2.1.16, 1.2.1.79). Catalysed by succinate-semialdehyde dehydrogenase / glutarate-semialdehyde dehydrogenase: gabD1, gabD2, gabD3.
- Nicotinate D-ribonucleotide <=> Nicotinate. Nicotinate D-ribonucleotide + Diphosphate + ADP + Orthophosphate <=> Nicotinate + 5-Phospho-alpha-D-ribose 1-diphosphate + ATP + H2O + H+ (R01724, EC 6.3.4.21). Catalysed by nicotinate phosphoribosyltransferase: pncB1 (CDUR_10860).
- Nicotinate D-ribonucleoside <=> Nicotinate. Nicotinate D-ribonucleoside + Orthophosphate <=> Nicotinate + alpha-D-Ribose 1-phosphate + H+ (R02295, EC 2.4.2.1). Catalysed by purine-nucleoside phosphorylase: deoD (CDUR_03645).
- Deamino-NAD+ => Nicotinate D-ribonucleotide. Deamino-NAD+ + H2O <=> AMP + Nicotinate D-ribonucleotide (R03004, EC 3.6.1.22). Catalysed by NAD+ diphosphatase: nudC (CDUR_03185).
- Nicotinamide => Nicotinate. Nicotinamide + H2O <=> Nicotinate + Ammonia (R01268, EC 3.5.1.19). Catalysed by nicotinamidase/pyrazinamidase: CDUR_10575.
- NAD+ => Nicotinamide D-ribonucleotide. NAD+ + H2O <=> AMP + Nicotinamide D-ribonucleotide (R00103, EC 3.6.1.22). Catalysed by NAD+ diphosphatase: nudC.
- Nicotinamide D-ribonucleotide <=> NAD+. ATP + Nicotinamide D-ribonucleotide <=> Diphosphate + NAD+ (R00137, EC 2.7.7.1, 2.7.7.18). Catalysed by nicotinate-nucleotide adenylyltransferase: nadD; HTH-type transcriptional regulator, transcriptional repressor of NAD biosynthesis genes: nadR.
- NAD+ => NADP+. ATP + NAD+ <=> ADP + NADP+ (R00104, EC 2.7.1.23). Catalysed by NAD+ kinase: ppnK (CDUR_06150).
- NAD+ => Nicotinamide. NAD+ + Histone N6-acetyl-L-lysine + H2O <=> Nicotinamide + Histone-L-lysine + O-Acetyl-ADP-ribose + H+ (R10633, EC 2.3.1.286). Catalysed by NAD-dependent protein deacetylase/lipoamidase: cobB2 (CDUR_11240).
- NAD+ => Nicotinamide. NAD+ + Protein N6-acetyl-L-lysine + H2O <=> Nicotinamide + Protein lysine + O-Acetyl-ADP-ribose + H+ (R10634, EC 2.3.1.286). Catalysed by NAD-dependent protein deacetylase/lipoamidase: cobB2.
- Nicotinamide D-ribonucleotide => Nicotinate D-ribonucleotide. Nicotinamide D-ribonucleotide + H2O <=> Nicotinate D-ribonucleotide + Ammonia (R02322, EC 3.5.1.42). Catalysed by nicotinamide-nucleotide amidase: cinA (CDUR_07825).
- Nicotinamide-beta-riboside <=> Nicotinamide. Nicotinamide-beta-riboside + Orthophosphate <=> Nicotinamide + alpha-D-Ribose 1-phosphate (R02294, EC 2.4.2.1). Catalysed by purine-nucleoside phosphorylase: deoD.
- Nicotinamide-beta-riboside => Nicotinamide D-ribonucleotide. ATP + Nicotinamide-beta-riboside <=> ADP + Nicotinamide D-ribonucleotide (R02324, EC 2.7.1.22). Catalysed by HTH-type transcriptional regulator, transcriptional repressor of NAD biosynthesis genes: nadR.

Name of this pathway: Nicotinate and nicotinamide metabolism - Corynebacterium durum
KEGG pathway cdur00760
Class: Metabolism > Metabolism of cofactors and vitamins
